Carnitine metabolism in Paracoccus yeei

Class: Amine and polyamine metabolism. Proteins placed by automatic annotation (unreviewed entries).

Member: carnitine 3-dehydrogenase (EC 1.1.1.108). Genes: A6J80_22330 (A0A1V0GYW0)
  carnitine + NAD(+) = 3-dehydrocarnitine + NADH + H(+) [RHEA:19265]
